One subsystem of EMBL GEMs Alicyclobacillus acidocaldarius subsp acidocaldarius DSM 446, a genome-scale metabolic model of Alicyclobacillus acidocaldarius subsp acidocaldarius DSM 446: 5 reactions and 5 genes.
The model file names no subsystems; reactions are grouped by the subsystem or pathway that their identifiers have in BiGG, VMH, KEGG or MetaCyc, so a group may be only a fragment of its pathway.

1. 3-hydroxyacyl-CoA dehydratase (3-hydroxyisobutyryl-CoA) (mitochondria), EC 4.2.1.17
   H2O + 2-Methylprop-2-enoyl-CoA → (S)-3-Hydroxyisobutyryl-CoA  (cytosol)

2. 2 Methylprop 2 enoyl CoA  2 Methylbut 2 enoyl CoA, EC 4.2.1.17
   H2O + Trans-2-Methylbut-2-enoyl-CoA ⇌ (S)-3-Hydroxy-2-methylbutyryl-CoA  (cytosol)
   Genes: WP_008341543.1 or WP_012809595.1

3. 3 hydroxyacyl CoA dehydrogenase  2 Methylacetoacetyl CoA, EC 1.1.1.35
   NAD+ + (S)-3-Hydroxy-2-methylbutyryl-CoA ⇌ H+ + NADH + 2-Methyl-3-acetoacetyl-CoA  (cytosol)
   Genes: WP_012810912.1

4. 2-Methylacetyl-CoA thiolase, EC 2.3.1.9
   CoA + 2-Methyl-3-acetoacetyl-CoA → Acetyl-CoA + Propanoyl-CoA  (cytosol)
   Genes: WP_012810913.1 or WP_012811336.1

5. 2-oxoisovalerate dehydrogenase (acylating; 3-methyl-2-oxopentanoate), EC 1.2.1.25
   (S)-3-Methyl-2-oxopentanoate + CoA + NAD+ → CO2 + NADH + 2-Methylbutanoyl-CoA  (cytosol)

Genes: WP_008341543.1, WP_012809595.1, WP_012810912.1, WP_012810913.1, WP_012811336.1

Subsystem: Valine, leucine and isoleucine degradation